One subsystem of EMBL GEMs Mucilaginibacter pineti 47C3B, a genome-scale metabolic model of Mucilaginibacter pineti 47C3B: 12 reactions and 18 genes.
The model file names no subsystems; reactions are grouped by the subsystem or pathway that their identifiers have in BiGG, VMH, KEGG or MetaCyc, so a group may be only a fragment of its pathway.

reaction | equation | compartment | EC | gene rule | PMID
Alanyl aminopeptidase (cys-gly) | Cys-Gly + H2O -> L-Cysteine + Glycine | cytosol | 3.4.13.18 | WP_091144683.1 or WP_091149946.1 or WP_091155023.1 | -
Cysteine synthase  Thiosulfate | O-Acetyl-L-serine + Reduced thioredoxin + Thiosulfate <-> Acetate + L-Cysteine + H+ + Sulfite + Oxidized thioredoxin | cytosol | 2.5.1.47, 2.5.1.49, 4.2.99.8 | WP_091145035.1 | -
Cysteine Desulfhydrase | L-Cysteine + H2O -> Hydrogen sulfide + Ammonium + Pyruvate | cytosol | 4.4.1.8 | WP_091155159.1 or WP_091157656.1 | -
Cysteine synthase | O-Acetyl-L-serine + Hydrogen sulfide -> Acetate + L-Cysteine + H+ | cytosol | 2.5.1.65 | WP_091145035.1 or WP_091149521.1 or WP_091156912.1 | -
Cysteine desulfurase | L-Cysteine -> L-Alanine + Sulfur | cytosol | - | WP_091144683.1 | -
Cysteine synthase | O-Acetyl-L-serine + Hydrogen sulfide -> Acetate + L-Cysteine | cytosol | 2.5.1.47, 2.5.1.65 | WP_091145035.1 | -
Sulfate adenyltransferase | ATP + GTP + H2O + Sulfate -> Adenosine 5'-phosphosulfate + GDP + Phosphate + Diphosphate | cytosol | 2.7.7.4 | WP_091145350.1 or (WP_091145476.1 and WP_091145480.1) | -
Adenylyl-sulfate kinase | Adenosine 5'-phosphosulfate + ATP -> ADP + H+ + 3'-Phosphoadenylyl sulfate | cytosol | 2.7.1.25 | WP_091145388.1 or WP_091156623.1 or (WP_091145476.1 and WP_091145480.1) | -
Phosphoadenylyl-sulfate reductase (thioredoxin) | 3'-Phosphoadenylyl sulfate + Reduced thioredoxin -> 2 H+ + Adenosine 3',5'-bisphosphate + Sulfite + Oxidized thioredoxin | cytosol | 1.8.4.8 | WP_091145573.1 or WP_091153163.1 | -
3',5'-bisphosphate nucleotidase | H2O + Adenosine 3',5'-bisphosphate -> AMP + Phosphate | cytosol | 3.1.3.7 | WP_091149989.1 | -
Serine O-acetyltransferase | Acetyl-CoA + L-Serine <-> O-Acetyl-L-serine + CoA | cytosol | 2.3.1.30 | WP_091146477.1 or WP_091149522.1 | -
O-acetyl-L-serine sulfhydrylase | O-Acetyl-L-serine + Thiosulfate -> Acetate + S-Sulfo-L-cysteine | cytosol | 2.5.1.47 | WP_091145035.1 or WP_091149521.1 | -

Genes: WP_091145388.1, WP_091156623.1, WP_091145476.1, WP_091145480.1, WP_091145035.1, WP_091144683.1, WP_091149946.1, WP_091155023.1, WP_091149989.1, WP_091155159.1, WP_091157656.1, WP_091149521.1, WP_091156912.1, WP_091145573.1, WP_091153163.1, WP_091145350.1, WP_091146477.1, WP_091149522.1

Subsystem: Cysteine Metabolism